1433513.3 (emmamglass/ProbioticsAndWomensHealth): Aminobenzoate degradation
Organism: Streptococcus gwangjuensis
6 reactions and 10 genes.
The model file names no subsystems; reactions are grouped by the subsystem or pathway that their identifiers have in BiGG, VMH, KEGG or MetaCyc, so a group may be only a fragment of its pathway.
The model names genes by KEGG entries, such as lagg:B0E33_10030. These are probably homologs, not this organism's own genes.

reaction | equation | compartment | EC | gene rule | PMID
Acylamide aminohydrolase | Benzamide + H2O -> Benzoate + NH3 | cytosol | 3.5.1.4 | lagg:B0E33_10030 or fbt:D770_25305 or vei:Veis_0353 | -
4-Nitrophenylphosphatase | 4-Nitrophenyl phosphate + H2O <-> PNP + Phosphate | cytosol | 3.1.3.1, 3.1.3.2, 3.1.3.41 | asan:AWM72_01075 or hli:HLI_17305 or sgw:D7D53_05440 | -
vanillin:NAD oxidoreductase | Vanillin + H2O + NAD <-> Vanillate + NADH + 2 H+ | cytosol | 1.2.1.67 | phr:C6569_00880 | -
Benzoyl phosphate phosphohydrolase | Benzoyl phosphate + H2O -> Phosphate + H+ + Benzoate | cytosol | 3.6.1.7 | sgw:D7D53_07610 | -
(S)-2-Hydroxy-2-Phenylacetate:Acceptor 2-Oxidoreductase | (S)-Mandelate + FMN <-> Benzoylformate + FMNH2 | cytosol | 1.1.99.31 | bhm:D558_0941 | -
Nitrobenzene 1,2-Dioxygenase | Nitrobenzol + O2 + 2 H+ <-> Nitrite + Catechol | cytosol | 1.14.-.- | alt:ambt_18035 | -

Genes: lagg:B0E33_10030, fbt:D770_25305, vei:Veis_0353, asan:AWM72_01075, hli:HLI_17305, sgw:D7D53_05440, phr:C6569_00880, sgw:D7D53_07610, bhm:D558_0941, alt:ambt_18035